EMBL GEMs Brevundimonas abyssalis TAR 001: Murein Biosynthesis
Organism: Brevundimonas abyssalis TAR 001
13 reactions and 5 genes.
The model file names no subsystems; reactions are grouped by the subsystem or pathway that their identifiers have in BiGG, VMH, KEGG or MetaCyc, so a group may be only a fragment of its pathway.

1. N-Acetylneuraminate pyruvate-lyase (ACNPLYS), EC 2.5.1.56
   N-Acetyl-D-mannosamine + H2O + Phosphoenolpyruvate → N-Acetylneuraminate + Phosphate  (cytosol)
   Genes: WP_021697730.1

2. Murein D,D-carboxypeptidase (murein5p3p) (periplasm) (MDDCP5pp), EC 3.4.16.4
   H2O + Two linked disacharide pentapeptide and tripeptide murein units (uncrosslinked, middle of chain) → D-Alanine + Two linked disacharide tetrapeptide and tripeptide murein units (uncrosslinked, middle of chain)  (periplasm)
   Genes: WP_052516786.1

3. Murein L,D-carboxypeptidase (murein4p3p) (periplasm) (MLDCP2Bpp), EC 3.4.17.13
   H2O + Two linked disacharide tetrapeptide and tripeptide murein units (uncrosslinked, middle of chain) → D-Alanine + Two linked disacharide tripeptide murein units (uncrosslinked, middle of chain)  (periplasm)

4. Murein polymerizing transglycosylase (MPTG)
   2 Undecaprenyl-diphospho-N-acetylmuramoyl-(N-acetylglucosamine)-L-ala-D-glu-meso-2,6-diaminopimeloyl-D-ala-D-ala [cytosol] → 2 H+ [cytosol] + 2 Undecaprenyl diphosphate [cytosol] + Two linked disacharide pentapeptide murein units (uncrosslinked, middle of chain) [periplasm]
   Genes: WP_021698040.1

5. Murein crosslinking transpeptidase 1A:(A2pm->D-ala) (periplasm) (MCTP1App)
   Two linked disacharide pentapeptide murein units (uncrosslinked, middle of chain) → D-Alanine + Two disacharide linked murein units, pentapeptide crosslinked tetrapeptide (A2pm->D-ala) (middle of chain)  (periplasm)
   Genes: WP_021696337.1 or WP_021697011.1 or WP_021698040.1

6. Murein D,D-carboxypeptidase (murein5px4p) (periplasm) (MDDCP1pp), EC 3.4.16.4
   H2O + Two disacharide linked murein units, pentapeptide crosslinked tetrapeptide (A2pm->D-ala) (middle of chain) → D-Alanine + Two disacharide linked murein units, tetrapeptide corsslinked tetrapeptide (A2pm->D-ala) (middle of chain)  (periplasm)
   Genes: WP_052516786.1

7. Murein crosslinking transpeptidase 1B:(A2pm->A2pm) (periplasm) (MCTP1Bpp)
   Two linked disacharide pentapeptide murein units (uncrosslinked, middle of chain) → D-Alanyl-D-alanine + Two disacharide linked murein units, pentapeptide corsslinked tripeptide (A2pm->A2pm) (middle of chain)  (periplasm)
   Genes: WP_021696337.1 or WP_021698040.1

8. Murein D,D-carboxypeptidase (murein5p5p) (periplasm) (MDDCP3pp), EC 3.4.16.4
   H2O + Two linked disacharide pentapeptide murein units (uncrosslinked, middle of chain) → D-Alanine + Two linked disacharide pentapeptide and tetrapeptide murein units (uncrosslinked, middle of chain)  (periplasm)
   Genes: WP_052516786.1

9. Murein D,D-carboxypeptidase (murein5p4p) (periplasm) (MDDCP4pp), EC 3.4.16.4
   H2O + Two linked disacharide pentapeptide and tetrapeptide murein units (uncrosslinked, middle of chain) → D-Alanine + Two linked disacharide tetrapeptide murein units (uncrosslinked, middle of chain)  (periplasm)
   Genes: WP_052516786.1

10. Murein L,D-carboxypeptidase (murein4p4p) (periplasm) (MLDCP1Bpp), EC 3.4.17.13
   H2O + Two linked disacharide tetrapeptide murein units (uncrosslinked, middle of chain) → D-Alanine + Two linked disacharide tetrapeptide and tripeptide murein units (uncrosslinked, middle of chain)  (periplasm)

11. Murein polymerizing transglycosylase 2 (three linked units) (MPTG2)
   Undecaprenyl-diphospho-N-acetylmuramoyl-(N-acetylglucosamine)-L-ala-D-glu-meso-2,6-diaminopimeloyl-D-ala-D-ala [cytosol] + Two linked disacharide pentapeptide murein units (uncrosslinked, middle of chain) [periplasm] → H+ [cytosol] + Undecaprenyl diphosphate [cytosol] + Three linked disacharide pentapeptide murein units (uncrosslinked, middle of chain) [periplasm]
   Genes: WP_021698040.1

12. Murein crosslinking transpeptidase 1A:(A2pm->D-ala) (periplasm) (MCTP2App)
   Three linked disacharide pentapeptide murein units (uncrosslinked, middle of chain) → 2 D-Alanine + Three disacharide linked murein units (pentapeptide crosslinked tetrapeptide (A2pm->D-ala) tetrapeptide corsslinked tetrapeptide (A2pm->D-ala)) (middle of chain)  (periplasm)
   Genes: WP_021696337.1 or WP_021697011.1 or WP_021698040.1

13. Murein D,D-carboxypeptidase (murein5px4px4p) (periplasm) (MDDCP2pp), EC 3.4.16.4
   H2O + Three disacharide linked murein units (pentapeptide crosslinked tetrapeptide (A2pm->D-ala) tetrapeptide corsslinked tetrapeptide (A2pm->D-ala)) (middle of chain) → D-Alanine + Three disacharide linked murein units (tetrapeptide crosslinked tetrapeptide (A2pm->D-ala) & tetrapeptide corsslinked tetrapeptide (A2pm->D-ala)) (middle of chain)  (periplasm)
   Genes: WP_052516786.1

Genes: WP_021697730.1, WP_021696337.1, WP_021697011.1, WP_021698040.1, WP_052516786.1